Organism: Pseudooceanicola nitratireducens. Proteins placed by automatic annotation (unreviewed entries).

Sub-pathway: (S)-malate from isocitrate
Step 2 of 2: malate synthase (EC 2.3.3.9). Genes: glcB (SAMN05421762_0296, A0A1I1HT61)
  glyoxylate + acetyl-CoA + H2O = (S)-malate + CoA + H(+) [RHEA:18181]

Pathway: glyoxylate cycle (carbohydrate metabolism) in Pseudooceanicola nitratireducens.
